Pathway: Lysine degradation - Xenopus laevis (African clawed frog)
KEGG pathway xla00310
Organism: Xenopus laevis (African clawed frog) (Eukaryotes > Animals > Amphibians > Anura)
Genes are placed on KEGG's reference pathway by orthology. The organism may not use every step.
Class: Metabolism > Amino acid metabolism

Lysine degradation, lysine => saccharopine => acetoacetyl-CoA (module M00032, complete in this genome):
Step 1: L-Lysine => N6-(L-1,3-Dicarboxypropyl)-L-lysine. N6-(L-1,3-Dicarboxypropyl)-L-lysine + NADP+ + H2O <=> L-Lysine + 2-Oxoglutarate + NADPH + H+ (R00716, EC 1.5.1.8). Catalysed by alpha-aminoadipic semialdehyde synthase: aass.L (444409).
Step 2: N6-(L-1,3-Dicarboxypropyl)-L-lysine <=> L-2-Aminoadipate 6-semialdehyde. N6-(L-1,3-Dicarboxypropyl)-L-lysine + NAD+ + H2O <=> L-Glutamate + L-2-Aminoadipate 6-semialdehyde + NADH + H+ (R02313, EC 1.5.1.9). Catalysed by alpha-aminoadipic semialdehyde synthase: aass.L.
Step 3: L-2-Aminoadipate 6-semialdehyde => L-2-Aminoadipate. L-2-Aminoadipate 6-semialdehyde + NAD+ + H2O <=> L-2-Aminoadipate + NADH + H+ (R03102, EC 1.2.1.31). Catalysed by aldehyde dehydrogenase family 7 member A1: aldh7a1.S (108707197), aldh7a1.L (447522). Alternatively: L-2-Aminoadipate 6-semialdehyde + NADP+ + H2O <=> L-2-Aminoadipate + NADPH + H+ (R03103, EC 1.2.1.31). Catalysed by aldehyde dehydrogenase family 7 member A1: aldh7a1.S, aldh7a1.L.
Step 4: L-2-Aminoadipate <=> 2-Oxoadipate. L-2-Aminoadipate + 2-Oxoglutarate <=> 2-Oxoadipate + L-Glutamate (R01939, EC 2.6.1.39). Catalysed by kynurenine/2-aminoadipate aminotransferase: aadat.L (398787), aadat.S (432067).
Step 5: 2-Oxoadipate + Enzyme N6-(lipoyl)lysine => [Dihydrolipoyllysine-residue succinyltransferase] S-glutaryldihydrolipoyllysine. 2-Oxoadipate + Enzyme N6-(lipoyl)lysine <=> [Dihydrolipoyllysine-residue succinyltransferase] S-glutaryldihydrolipoyllysine + CO2 (R01940, EC 1.2.4.-). Catalysed by 2-oxoadipate dehydrogenase E1 component: dhtkd1.L (403360). Alternatively: 2-Oxoadipate + Thiamin diphosphate <=> 4-Carboxy-1-hydroxybutyryl-ThPP + CO2 (R13166, EC 1.2.4.-). Catalysed by 2-oxoadipate dehydrogenase E1 component: dhtkd1.L. Then: 4-Carboxy-1-hydroxybutyryl-ThPP + Enzyme N6-(lipoyl)lysine <=> [Dihydrolipoyllysine-residue succinyltransferase] S-glutaryldihydrolipoyllysine + Thiamin diphosphate (R13167, EC 1.2.4.-). Catalysed by 2-oxoadipate dehydrogenase E1 component: dhtkd1.L.
Step 6: [Dihydrolipoyllysine-residue succinyltransferase] S-glutaryldihydrolipoyllysine => Glutaryl-CoA. Glutaryl-CoA + Enzyme N6-(dihydrolipoyl)lysine <=> CoA + [Dihydrolipoyllysine-residue succinyltransferase] S-glutaryldihydrolipoyllysine (R02571, EC 2.3.1.61). Catalysed by 2-oxoglutarate dehydrogenase E2 component (dihydrolipoamide succinyltransferase): dlst.L (108698673), dlst.S (380395).
Alternative to steps 5-6: 2-Oxoadipate => Glutaryl-CoA. 2-Oxoadipate + CoA + NAD+ <=> Glutaryl-CoA + CO2 + NADH + H+ (R01933, EC 1.2.1.-). Catalysed by dihydrolipoyl dehydrogenase: dld.L (108711180), dld.S (380588); 2-oxoglutarate dehydrogenase E2 component (dihydrolipoamide succinyltransferase): dlst.L, dlst.S; 2-oxoadipate dehydrogenase E1 component: dhtkd1.L.
Step 7: New starting compound: Enzyme N6-(dihydrolipoyl)lysine => Enzyme N6-(lipoyl)lysine. Enzyme N6-(dihydrolipoyl)lysine + NAD+ <=> Enzyme N6-(lipoyl)lysine + NADH + H+ (R07618, EC 1.8.1.4). Catalysed by dihydrolipoyl dehydrogenase: dld.L, dld.S.
Step 8: From the product of step 6: Glutaryl-CoA => Crotonoyl-CoA. Glutaryl-CoA + Electron-transferring flavoprotein <=> Crotonoyl-CoA + Reduced electron-transferring flavoprotein + CO2 (R02488, EC 1.3.8.6). Catalysed by glutaryl-CoA dehydrogenase: gcdh.L (446458).
Step 9: Crotonoyl-CoA => (S)-3-Hydroxybutanoyl-CoA. (S)-3-Hydroxybutanoyl-CoA <=> Crotonoyl-CoA + H2O (R03026, EC 4.2.1.17). Catalysed by enoyl-CoA hydratase: echs1.L (733431); enoyl-CoA hydratase / 3-hydroxyacyl-CoA dehydrogenase / 3,2-trans-enoyl-CoA isomerase: ehhadh.S (108703045); enoyl-CoA hydratase / long-chain 3-hydroxyacyl-CoA dehydrogenase: hadha.L (108717268), hadha.S (444044).
Step 10: (S)-3-Hydroxybutanoyl-CoA <=> Acetoacetyl-CoA. (S)-3-Hydroxybutanoyl-CoA + NAD+ <=> Acetoacetyl-CoA + NADH + H+ (R01975, EC 1.1.1.35). Catalysed by 3-hydroxyacyl-CoA dehydrogenase: hadh.L (380594); enoyl-CoA hydratase / 3-hydroxyacyl-CoA dehydrogenase / 3,2-trans-enoyl-CoA isomerase: ehhadh.S.

Further reactions:
Acetoacetyl-CoA => Acetyl-CoA. 2 Acetyl-CoA <=> CoA + Acetoacetyl-CoA (R00238, EC 2.3.1.9). Catalysed by acetyl-CoA C-acetyltransferase: acat2.L (379569), MGC81403 (414622), acat1.L (414639), acat1.S (444457).
L-Pipecolate => (S)-2,3,4,5-Tetrahydropyridine-2-carboxylate. L-Pipecolate + Oxygen <=> (S)-2,3,4,5-Tetrahydropyridine-2-carboxylate + Hydrogen peroxide (R02204, EC 1.5.3.7). Catalysed by sarcosine oxidase / L-pipecolate oxidase: pipox.L (735186).
Protein lysine => Procollagen 5-hydroxy-L-lysine. Protein lysine + 2-Oxoglutarate + Oxygen <=> Procollagen 5-hydroxy-L-lysine + Succinate + CO2 (R03376, EC 1.14.11.4). Catalysed by procollagen-lysine,2-oxoglutarate 5-dioxygenase 1: plod1.S (398437), plod1.L (495112); procollagen-lysine,2-oxoglutarate 5-dioxygenase 2: plod2.L (108717073), plod2.S (108718143); lysyl hydroxylase/galactosyltransferase/glucosyltransferase: plod3.L (380138), plod3.S (495489).
Procollagen 5-hydroxy-L-lysine => 5-(D-Galactosyloxy)-L-lysine-procollagen. UDP-alpha-D-galactose + Procollagen 5-hydroxy-L-lysine <=> UDP + 5-(D-Galactosyloxy)-L-lysine-procollagen (R03380, EC 2.4.1.50). Catalysed by collagen beta-1,O-galactosyltransferase: colgalt1.L (100125229), cercam.L (108704485), colgalt2.L (108714512), colgalt2.S (108715018), colgalt1.S (495521); lysyl hydroxylase/galactosyltransferase/glucosyltransferase: plod3.L, plod3.S.
L-Hydroxylysine => 5-Phosphooxy-L-lysine. GTP + L-Hydroxylysine <=> GDP + 5-Phosphooxy-L-lysine (R03378, EC 2.7.1.81). Catalysed by hydroxylysine kinase: hykk.L (398833).
Protein lysine => Protein N6-methyl-L-lysine. Protein lysine + S-Adenosyl-L-methionine <=> Protein N6-methyl-L-lysine + S-Adenosyl-L-homocysteine (R03875, EC 2.1.1.354, 2.1.1.355, 2.1.1.356, 2.1.1.357, 2.1.1.359, 2.1.1.360, 2.1.1.361, 2.1.1.364, 2.1.1.367, 2.1.1.370, 2.1.1.371, 2.1.1.60). Catalysed by [histone H3]-lysine9 N-methyltransferase (ecotropic virus integration site 1 protein): mecom.S (100301954), mecom.L (734157); [histone H3]-lysine4 N-trimethyltransferase ASH1L: ash1l.L (108699167), ash1l.S (108700623); [histone H3]-lysine4 N-trimethyltransferase MLL1: 108696457, kmt2a.S (108705229); [histone H3]-lysine4 N-trimethyltransferase MLL2: kmt2d.L (108708548), kmt2d.S (108708990); [histone H3]-lysine4 N-trimethyltransferase MLL3: kmt2c.L (108718730), kmt2c.S (108719820); [histone H3]-lysine4 N-trimethyltransferase MLL5: kmt2e.L (108711190), kmt2e.S (108713071); [histone H3]-lysine9 N-trimethyltransferase SUV39H: suv39h2.L (100037174), suv39h1.S (108700299), suv39h2.S (108713053), suv39h1.L (431943); [histone H3]-lysine9 N-trimethyltransferase EHMT: ehmt1.L (108698163), ehmt2.L (108698559), ehmt1.S (108699889); [histone H3]-lysine4 N-trimethyltransferase SETD1: setd1a.L (108703944), setd1a.S (108705280), setd1b.L (108716786), setd1b.S (447454); [histone H3]-lysine36 N-trimethyltransferase: setd2.L (108718681), setd2.S (108719797); [histone H3]-lysine36 N-dimethyltransferase NSD2: nsd2.L (108697691), nsd2.S (431996); [histone H3]-lysine4 N-dimethyltransferase / [histone H3]-lysine27 N-dimethyltransferase: nsd3.L (108711640), nsd3.S (108712682); [histone H3]-lysine4/36 N-trimethyltransferase SMYD: smyd3.L (108716123), smyd2.L (379943), smyd1.L (443889), smyd2.S (444415); [histone H3]-lysine79 N-trimethyltransferase: dot1l.S (108706873), dot1l.L (108712856); [histone H4]-lysine20 N-methyltransferase SETD8: kmt5a.S (100158384), kmt5a.L (398318); [histone H3]-lysine27 N-trimethyltransferase EZH2: ezh2.S (100381148), ezh2.L (399174); [histone H3]-lysine4 N-methyltransferase: setd7.L (108699643); [histone H3]-lysine9 N-trimethyltransferase PRDM2: prdm2.L (108696585), prdm2.S (494709); [histone H3]-lysine36 N-dimethyltransferase SETMAR: setmar.L (108714624); [histone H3]-lysine4 N-trimethyltransferase MLL4: kmt2b.L (108696880), kmt2b.S (108697287); [histone H3]-lysine36 N-dimethyltransferase NSD1: nsd1.L (108710978), nsd1.S (108713231); [histone H3]-lysine27 N-trimethyltransferase EZH1: ezh1.L (108701022), ezh1.S (108702719); [histone H3]-lysine9 N-trimethyltransferase SETDB2: setdb2.S (398711); calmodulin-lysine N-methyltransferase: camkmt.L (443973); [histone H4]-lysine20 N-methyltransferase PRDM6: prdm6.S (108707198), prdm6.L (108717331); [histone H3]-lysine9 N-methyltransferase: prdm16.L (108696629), prdm16.S (108697710).
Protein N6-methyl-L-lysine => Protein N6,N6-dimethyl-L-lysine. S-Adenosyl-L-methionine + Protein N6-methyl-L-lysine <=> S-Adenosyl-L-homocysteine + Protein N6,N6-dimethyl-L-lysine (R04866, EC 2.1.1.354, 2.1.1.355, 2.1.1.356, 2.1.1.357, 2.1.1.359, 2.1.1.360, 2.1.1.362, 2.1.1.370, 2.1.1.371, 2.1.1.60). Catalysed by [histone H3]-lysine4 N-trimethyltransferase ASH1L: ash1l.L, ash1l.S; [histone H3]-lysine4 N-trimethyltransferase MLL1: 108696457, kmt2a.S; [histone H3]-lysine4 N-trimethyltransferase MLL2: kmt2d.L, kmt2d.S; [histone H3]-lysine4 N-trimethyltransferase MLL3: kmt2c.L, kmt2c.S; [histone H3]-lysine4 N-trimethyltransferase MLL5: kmt2e.L, kmt2e.S; [histone H3]-lysine9 N-trimethyltransferase SUV39H: suv39h2.L, suv39h1.S, suv39h2.S, suv39h1.L; [histone H3]-lysine9 N-trimethyltransferase EHMT: ehmt1.L, ehmt2.L, ehmt1.S; [histone H3]-lysine4 N-trimethyltransferase SETD1: setd1a.L, setd1a.S, setd1b.L, setd1b.S; [histone H3]-lysine36 N-trimethyltransferase: setd2.L, setd2.S; [histone H3]-lysine36 N-dimethyltransferase NSD2: nsd2.L, nsd2.S; [histone H3]-lysine4 N-dimethyltransferase / [histone H3]-lysine27 N-dimethyltransferase: nsd3.L, nsd3.S; [histone H3]-lysine4/36 N-trimethyltransferase SMYD: smyd3.L, smyd2.L, smyd1.L, smyd2.S; [histone H3]-lysine79 N-trimethyltransferase: dot1l.S, dot1l.L; [histone H4]-N-methyl-L-lysine20 N-methyltransferase: kmt5c.S (108697809), kmt5b.S (444204), kmt5b.L (495826), kmt5c.L (779432); [histone H3]-lysine27 N-trimethyltransferase EZH2: ezh2.S, ezh2.L; [histone H3]-lysine9 N-trimethyltransferase PRDM2: prdm2.L, prdm2.S; [histone H3]-lysine36 N-dimethyltransferase SETMAR: setmar.L; [histone H3]-lysine4 N-trimethyltransferase MLL4: kmt2b.L, kmt2b.S; [histone H3]-lysine36 N-dimethyltransferase NSD1: nsd1.L, nsd1.S; [histone H3]-lysine27 N-trimethyltransferase EZH1: ezh1.L, ezh1.S; [histone H3]-lysine9 N-trimethyltransferase SETDB2: setdb2.S; calmodulin-lysine N-methyltransferase: camkmt.L.
Protein N6,N6-dimethyl-L-lysine => Protein N6,N6,N6-trimethyl-L-lysine. S-Adenosyl-L-methionine + Protein N6,N6-dimethyl-L-lysine <=> S-Adenosyl-L-homocysteine + Protein N6,N6,N6-trimethyl-L-lysine (R04867, EC 2.1.1.354, 2.1.1.355, 2.1.1.356, 2.1.1.359, 2.1.1.360, 2.1.1.366, 2.1.1.60). Catalysed by [histone H3]-lysine4 N-trimethyltransferase ASH1L: ash1l.L, ash1l.S; [histone H3]-lysine4 N-trimethyltransferase MLL1: 108696457, kmt2a.S; [histone H3]-lysine4 N-trimethyltransferase MLL2: kmt2d.L, kmt2d.S; [histone H3]-lysine4 N-trimethyltransferase MLL3: kmt2c.L, kmt2c.S; [histone H3]-lysine4 N-trimethyltransferase MLL5: kmt2e.L, kmt2e.S; [histone H3]-lysine9 N-trimethyltransferase SUV39H: suv39h2.L, suv39h1.S, suv39h2.S, suv39h1.L; [histone H3]-lysine9 N-trimethyltransferase EHMT: ehmt1.L, ehmt2.L, ehmt1.S; [histone H3]-N6,N6-dimethyl-lysine9 N-methyltransferase: setdb1.S (108700333), setdb1.L (432147); [histone H3]-lysine4 N-trimethyltransferase SETD1: setd1a.L, setd1a.S, setd1b.L, setd1b.S; [histone H3]-lysine36 N-trimethyltransferase: setd2.L, setd2.S; [histone H3]-lysine36 N-dimethyltransferase NSD2: nsd2.L, nsd2.S; [histone H3]-lysine4 N-dimethyltransferase / [histone H3]-lysine27 N-dimethyltransferase: nsd3.L, nsd3.S; [histone H3]-lysine4/36 N-trimethyltransferase SMYD: smyd3.L, smyd2.L, smyd1.L, smyd2.S; [histone H3]-lysine79 N-trimethyltransferase: dot1l.S, dot1l.L; [histone H3]-lysine27 N-trimethyltransferase EZH2: ezh2.S, ezh2.L; [histone H3]-lysine9 N-trimethyltransferase PRDM2: prdm2.L, prdm2.S; [histone H3]-lysine4 N-trimethyltransferase MLL4: kmt2b.L, kmt2b.S; [histone H3]-lysine36 N-dimethyltransferase NSD1: nsd1.L, nsd1.S; [histone H3]-lysine27 N-trimethyltransferase EZH1: ezh1.L, ezh1.S; [histone H3]-lysine9 N-trimethyltransferase SETDB2: setdb2.S; calmodulin-lysine N-methyltransferase: camkmt.L.
N6,N6,N6-Trimethyl-L-lysine => (3S)-3-Hydroxy-N6,N6,N6-trimethyl-L-lysine. N6,N6,N6-Trimethyl-L-lysine + 2-Oxoglutarate + Oxygen <=> (3S)-3-Hydroxy-N6,N6,N6-trimethyl-L-lysine + Succinate + CO2 (R03451, EC 1.14.11.8). Catalysed by trimethyllysine dioxygenase: tmlhe.L (100189568), tmlhe.S (399066).
4-Trimethylammoniobutanal => 4-Trimethylammoniobutanoate. 4-Trimethylammoniobutanal + NAD+ + H2O <=> 4-Trimethylammoniobutanoate + NADH + H+ (R03283, EC 1.2.1.3, 1.2.1.47). Catalysed by aldehyde dehydrogenase (NAD+): aldh1b1.L (108713458), aldh16a1.L (414586), aldh3a2.S (443767), aldh2.L (446857), aldh3a2.L (496316), aldh16a1.S (734715); aldehyde dehydrogenase family 9 member A1: aldh9a1.S (379229); aldehyde dehydrogenase family 7 member A1: aldh7a1.S, aldh7a1.L.
4-Trimethylammoniobutanoate => Carnitine. 4-Trimethylammoniobutanoate + 2-Oxoglutarate + Oxygen <=> Carnitine + Succinate + CO2 (R02397, EC 1.14.11.1). Catalysed by gamma-butyrobetaine dioxygenase: bbox1.S (108715211).

Modules complete in this genome:
Lysine degradation, lysine => saccharopine => acetoacetyl-CoA (M00032)
